ecModel_batch_curated (Yeast-Species-GEMs, ec_Saccharomyces_eubayanus_GEM): Alanine, aspartate and glutamate metabolism
Organism: Saccharomyces eubayanus
43 reactions and 26 genes.

reaction | equation | compartment | EC | gene rule | PMID
adenylosuccinate lyase (AICAR) | 5'-phosphoribosyl-4-(N-succinocarboxamide)-5-aminoimidazole -> AICAR + fumarate | cytoplasm | 4.3.2.2 | A0A0L8RFN2_SACEU | -
adenylosuccinate lyase (reversible) | AMP + fumarate -> adenylo-succinate | cytoplasm | 4.3.2.2 | A0A0L8RFN2_SACEU | -
adenylosuccinate lyase | adenylo-succinate -> AMP + fumarate | cytoplasm | 4.3.2.2 | A0A0L8RFN2_SACEU | -
argininosuccinate lyase (reversible) | fumarate + L-arginine -> (N(omega)-L-arginino)succinic acid | cytoplasm | 4.3.2.1 | A0A0L8RI93_SACEU or A0A0L8RIS7_SACEU | -
argininosuccinate lyase | (N(omega)-L-arginino)succinic acid -> fumarate + L-arginine | cytoplasm | 4.3.2.1 | A0A0L8RI93_SACEU or A0A0L8RIS7_SACEU | -
argininosuccinate synthase (reversible) | (N(omega)-L-arginino)succinic acid + AMP + diphosphate + H+ -> ATP + L-aspartate + L-citrulline | cytoplasm | 6.3.4.5 | A0A0L8RIK0_SACEU | -
argininosuccinate synthase | ATP + L-aspartate + L-citrulline -> (N(omega)-L-arginino)succinic acid + AMP + diphosphate + H+ | cytoplasm | 6.3.4.5 | A0A0L8RIK0_SACEU | -
asparagine synthase (glutamine-hydrolysing) | ATP + H2O + L-aspartate + L-glutamine -> AMP + diphosphate + H+ + L-asparagine + L-glutamate | cytoplasm | 6.3.5.4 | A0A0L8RJD0_SACEU or A0A0L8RJD0_SACEU | -
L-asparaginase | H2O + L-asparagine -> ammonium + L-aspartate | cytoplasm | 3.5.1.1 | A0A0L8RPD7_SACEU | -
aspartate carbamoyltransferase | carbamoyl phosphate + L-aspartate -> H+ + N-carbamoyl-L-aspartate + phosphate | cytoplasm | 2.1.3.2, 6.3.5.5 | A0A0L8RGC8_SACEU or A0A0L8RGY9_SACEU | -
adenylosuccinate synthase (No1) | GTP + IMP + L-aspartate + 5.0505e-05 prot_A0A0L8RC46 -> adenylo-succinate + GDP + 2 H+ + phosphate | cytoplasm | - | A0A0L8RC46_SACEU | -
aspartate transaminase (arm) | 2-oxoglutarate + L-aspartate -> pmet_r_0216 | cytoplasm | - | A0A0L8REV9_SACEU or A0A0L8RFL6_SACEU | -
aspartate transaminase (No1) | pmet_r_0216 + 8.6266e-07 prot_A0A0L8REV9 -> L-glutamate + oxaloacetate | cytoplasm | - | A0A0L8REV9_SACEU | -
glutamate decarboxylase (No1) | H+ + L-glutamate + 3.6075e-05 prot_A0A0L8RDR3 -> CO2 + gamma-aminobutyrate | cytoplasm | - | A0A0L8RDR3_SACEU | -
4-aminobutyrate transaminase | 2-oxoglutarate + gamma-aminobutyrate -> L-glutamate + succinic semialdehyde | cytoplasm | 2.6.1.19 | A0A0L8RK27_SACEU | -
glutamate dehydrogenase (NAD) (No1) | H2O + L-glutamate + NAD + 1.1574e-05 prot_A0A0L8RL68 -> 2-oxoglutarate + ammonium + H+ + NADH | cytoplasm | - | A0A0L8RL68_SACEU | -
glutamate dehydrogenase (NADP) | 2-oxoglutarate + ammonium + H+ + NADPH -> H2O + L-glutamate + NADP(+) | cytoplasm | 1.4.1.4 | A0A0L8RPC4_SACEU or A0A0L8RPC4_SACEU | -
glutamine synthetase (No1) | ammonium + ATP + L-glutamate + 3.9124e-05 prot_A0A0L8RA64 -> ADP + H+ + L-glutamine + phosphate | cytoplasm | - | A0A0L8RA64_SACEU | -
carbamoyl-phosphate synthase (glutamine-hydrolysing) | 2 ATP + bicarbonate + H2O + L-glutamine -> 2 ADP + carbamoyl phosphate + 2 H+ + L-glutamate + phosphate | cytoplasm | 2.1.3.2, 6.3.5.5 | (A0A0L8RGC8_SACEU and A0A0L8RBN7_SACEU) or (A0A0L8RGY9_SACEU and A0A0L8RBN7_SACEU) | -
aspartate transaminase (reversible) (arm) | L-glutamate + oxaloacetate -> pmet_r_0216_REV | cytoplasm | - | A0A0L8REV9_SACEU or A0A0L8RFL6_SACEU | -
aspartate transaminase (reversible) (No1) | 4.8393e-07 prot_A0A0L8REV9 + pmet_r_0216_REV -> 2-oxoglutarate + L-aspartate | cytoplasm | - | A0A0L8REV9_SACEU | -
glutamate synthase (NADH2) | 2-oxoglutarate + H+ + L-glutamine + NADH -> 2 L-glutamate + NAD | cytoplasm | 1.4.1.14 | A0A0L8RLA5_SACEU | -
L-erythro-4-hydroxyglutamate:2-oxoglutarate aminotransferase (No1) | 2-oxoglutarate + erythro-4-hydroxy-L-glutamic acid + 8.6266e-07 prot_A0A0L8REV9 -> 4-hydroxy-2-oxoglutarate + L-glutamate | cytoplasm | - | A0A0L8REV9_SACEU | -
aspartate transaminase (reversible) (No2) | 4.8393e-07 prot_A0A0L8RFL6 + pmet_r_0216_REV -> 2-oxoglutarate + L-aspartate | cytoplasm | - | A0A0L8RFL6_SACEU | -
glutamine-fructose-6-phosphate transaminase | D-fructose 6-phosphate + L-glutamine -> alpha-D-glucosamine 6-phosphate + L-glutamate | cytoplasm | 2.6.1.16 | A0A0L8RFS6_SACEU or A0A0L8RD89_SACEU | -
phosphoribosylpyrophosphate amidotransferase | H2O + L-glutamine + PRPP -> 5-phosphoribosylamine + diphosphate + L-glutamate | cytoplasm | 2.4.2.14 | A0A0L8RDX6_SACEU | -
succinate-semialdehyde dehydrogenase (NADP) (No1) | H2O + NADP(+) + succinic semialdehyde + 1.5783e-06 prot_A0A0L8RMS0 -> 2 H+ + NADPH + succinate | cytoplasm | - | A0A0L8RMS0_SACEU | -
aspartate transaminase (No2) | pmet_r_0216 + 8.6266e-07 prot_A0A0L8RFL6 -> L-glutamate + oxaloacetate | cytoplasm | - | A0A0L8RFL6_SACEU | -
alanine glyoxylate aminotransferase | glyoxylate + L-alanine -> L-glycine + pyruvate | cytoplasm | 2.6.1.44 | A0A0L8RKW9_SACEU | -
1-pyrroline-5-carboxylate dehydrogenase | 1-pyrroline-5-carboxylate + 2 H2O + NAD -> H+ + L-glutamate + NADH | mitochondrion | 1.2.1.88 | A0A0L8RIU4_SACEU | -
1-pyrroline-5-carboxylate dehydrogenase (reversible) | H+ + L-glutamate + NADH -> 1-pyrroline-5-carboxylate + 2 H2O + NAD | mitochondrion | 1.2.1.88 | A0A0L8RIU4_SACEU | -
L-alanine transaminase (reversible) | L-glutamate + pyruvate -> 2-oxoglutarate + L-alanine | mitochondrion | 2.6.1.2 | A0A0L8RF17_SACEU or A0A0L8RNB5_SACEU | -
L-alanine transaminase | 2-oxoglutarate + L-alanine -> L-glutamate + pyruvate | mitochondrion | 2.6.1.2 | A0A0L8RF17_SACEU or A0A0L8RNB5_SACEU | -
aspartate transaminase (No1) | L-glutamate [mitochondrion] + oxaloacetate [mitochondrion] + 4.8393e-07 prot_A0A0L8RFL6 [cytoplasm] -> 2-oxoglutarate [mitochondrion] + L-aspartate [mitochondrion] | several | - | A0A0L8RFL6_SACEU | -
L-erythro-4-hydroxyglutamate:2-oxoglutarate aminotransferase (No1) | 2-oxoglutarate [mitochondrion] + erythro-4-hydroxy-L-glutamic acid [mitochondrion] + 8.6266e-07 prot_A0A0L8RFL6 [cytoplasm] -> 4-hydroxy-2-oxoglutarate [mitochondrion] + L-glutamate [mitochondrion] | several | - | A0A0L8RFL6_SACEU | -
L-1-pyrroline-3-hydroxy-5-carboxylate dehydrogenase | 1-pyrroline-3-hydroxy-5-carboxylic acid + 2 H2O + NAD -> erythro-4-hydroxy-L-glutamic acid + H+ + NADH | mitochondrion | 1.2.1.88 | A0A0L8RIU4_SACEU | -
L-1-pyrroline-3-hydroxy-5-carboxylate dehydrogenase (reversible) | erythro-4-hydroxy-L-glutamic acid + H+ + NADH -> 1-pyrroline-3-hydroxy-5-carboxylic acid + 2 H2O + NAD | mitochondrion | 1.2.1.88 | A0A0L8RIU4_SACEU | -
L-4-hydroxyglutamate semialdehyde dehydrogenase (reversible) | erythro-4-hydroxy-L-glutamic acid + 2 H+ + NADH -> H2O + L-4-hydroxyglutamic semialdehyde + NAD | mitochondrion | 1.2.1.88 | A0A0L8RIU4_SACEU | -
L-4-hydroxyglutamate semialdehyde dehydrogenase | H2O + L-4-hydroxyglutamic semialdehyde + NAD -> erythro-4-hydroxy-L-glutamic acid + 2 H+ + NADH | mitochondrion | 1.2.1.88 | A0A0L8RIU4_SACEU | -
aspartate transaminase (No1) | 2-oxoglutarate [peroxisome] + L-aspartate [peroxisome] + 8.6266e-07 prot_A0A0L8REV9 [cytoplasm] -> L-glutamate [peroxisome] + oxaloacetate [peroxisome] | several | - | A0A0L8REV9_SACEU | -
tyrosine transaminase (No1) | 3-(4-hydroxyphenyl)pyruvate [peroxisome] + L-glutamate [peroxisome] + 1.9841e-05 prot_A0A0L8REV9 [cytoplasm] -> 2-oxoglutarate [peroxisome] + L-tyrosine [peroxisome] | several | - | A0A0L8REV9_SACEU | -
L-erythro-4-hydroxyglutamate:2-oxoglutarate aminotransferase (No1) | 2-oxoglutarate [peroxisome] + erythro-4-hydroxy-L-glutamic acid [peroxisome] + 8.6266e-07 prot_A0A0L8REV9 [cytoplasm] -> 4-hydroxy-2-oxoglutarate [peroxisome] + L-glutamate [peroxisome] | several | - | A0A0L8REV9_SACEU | -
aspartate transaminase (reversible) (No1) | L-glutamate [peroxisome] + oxaloacetate [peroxisome] + 4.8393e-07 prot_A0A0L8REV9 [cytoplasm] -> 2-oxoglutarate [peroxisome] + L-aspartate [peroxisome] | several | - | A0A0L8REV9_SACEU | -